MapMan bin: External stimuli response > pathogen > pattern-triggered immunity (PTI) network > bacterial elicitor response > FLS2-BAK1 flagellin receptor complex > dynamically associated protein kinase (BIK1)
Species: Glycine max
Database: MapMan bin assignment (PLAZA 5.0)
Identifier: 26.9.1.1.1.3
Parent bin: External stimuli response > pathogen > pattern-triggered immunity (PTI) network > bacterial elicitor response > FLS2-BAK1 flagellin receptor complex

Genes assigned to this bin (11):
LOC100305440, LOC100775335, LOC100788856, LOC100793817, LOC100795058, LOC100798404, LOC100800735, LOC100809679, LOC100818744, LOC100819620, LOC106795104
